Pathway: Carbon fixation in photosynthetic organisms - Methanosarcina mangrovi
KEGG pathway mmaj00710
Organism: Methanosarcina mangrovi (Prokaryotes > Archaea > Methanobacteriota > Methanosarcina)
Derived from the reference map by orthology, which does not show that the pathway is active here.
Only part of this genome's gene assignments is listed here.
Class: Metabolism > Energy metabolism

[C4-dicarboxylic acid cycle, NADP - malic enzyme type (module M00172, partly present)]
1. Phosphoenolpyruvate => Oxaloacetate. Orthophosphate + Oxaloacetate <=> H2O + Phosphoenolpyruvate + CO2 (R00345, EC 4.1.1.31). Catalysed by phosphoenolpyruvate carboxylase: ppcA (ACSAZL_07850).
2. Oxaloacetate => (S)-Malate. Reaction R00343.
3. (S)-Malate <=> Pyruvate + CO2. Reaction R00216.
4. Pyruvate => Phosphoenolpyruvate. ATP + Pyruvate + Orthophosphate <=> AMP + Phosphoenolpyruvate + Diphosphate (R00206, EC 2.7.9.1). Catalysed by pyruvate, orthophosphate dikinase: ppdK (ACSAZL_17800).

[Further reactions]
  D-Glyceraldehyde 3-phosphate <=> Glycerone phosphate (R01015, EC 5.3.1.1). Catalysed by triosephosphate isomerase (TIM): tpiA (ACSAZL_20835).
  D-Fructose 1,6-bisphosphate => D-Fructose 6-phosphate. D-Fructose 1,6-bisphosphate + H2O <=> D-Fructose 6-phosphate + Orthophosphate (R00762, EC 3.1.3.11). Catalysed by fructose-1,6-bisphosphatase II: glpX (ACSAZL_15045).
  D-Ribose 5-phosphate <=> D-Ribulose 5-phosphate (R01056, EC 5.3.1.6). Catalysed by ribose 5-phosphate isomerase A: rpiA (ACSAZL_11110).
